Pathway: Porphyrin metabolism - Bufo gargarizans (Asiatic toad)
KEGG pathway bgar00860
Organism: Bufo gargarizans (Asiatic toad) (Eukaryotes > Animals > Amphibians > Anura)
The steps and any description are KEGG's general ones. This genome's genes are matched to them by orthology.
Class: Metabolism > Metabolism of cofactors and vitamins

Heme biosynthesis, plants and bacteria, glutamate => heme (module M00121, partly present)
Step 1: L-Glutamate => L-Glutamyl-tRNA(Glu). tRNA(Glu) + L-Glutamate + ATP <=> L-Glutamyl-tRNA(Glu) + Diphosphate + AMP (R05578, EC 6.1.1.17). Catalysed by glutamyl-tRNA synthetase: EARS2 (122944994); bifunctional glutamyl/prolyl-tRNA synthetase: EPRS1 (122936241).
Step 2: L-Glutamyl-tRNA(Glu) => (S)-4-Amino-5-oxopentanoate. Reaction R04109. No gene is listed for this step.
Step 3: (S)-4-Amino-5-oxopentanoate => 5-Aminolevulinate. Reaction R02272. No gene is listed for this step.
Step 4: 5-Aminolevulinate => Porphobilinogen. 2 5-Aminolevulinate <=> Porphobilinogen + 2 H2O (R00036, EC 4.2.1.24). Catalysed by porphobilinogen synthase: ALAD (122946808).
Step 5: Porphobilinogen => Hydroxymethylbilane. 4 Porphobilinogen + H2O <=> Hydroxymethylbilane + 4 Ammonia (R00084, EC 2.5.1.61). Catalysed by hydroxymethylbilane synthase: HMBS (122927006).
Step 6: Hydroxymethylbilane => Uroporphyrinogen III. Hydroxymethylbilane <=> Uroporphyrinogen III + H2O (R03165, EC 4.2.1.75). Catalysed by uroporphyrinogen-III synthase: UROS (122940566).
Step 7: Uroporphyrinogen III => Coproporphyrinogen III. Uroporphyrinogen III <=> Coproporphyrinogen III + 4 CO2 (R03197, EC 4.1.1.37). Catalysed by uroporphyrinogen decarboxylase: UROD (122943356).
Step 8: Coproporphyrinogen III => Protoporphyrinogen IX. Coproporphyrinogen III + Oxygen <=> Protoporphyrinogen IX + 2 CO2 + 2 H2O (R03220, EC 1.3.3.3). Catalysed by coproporphyrinogen III oxidase: CPOX (122930842).
Step 9: Protoporphyrinogen IX => Protoporphyrin. Reaction R03222 or R09489 or R12605. No gene is listed for this step.
Step 10: Protoporphyrin => Heme. Protoporphyrin + Fe2+ <=> Heme + 2 H+ (R00310, EC 4.98.1.1). Catalysed by protoporphyrin/coproporphyrin ferrochelatase: FECH (122924864).

Further reactions
Coproporphyrin III => Fe-coproporphyrin III. Fe-coproporphyrin III + 2 H+ <=> Coproporphyrin III + Fe2+ (R11329, EC 4.99.1.9). Catalysed by protoporphyrin/coproporphyrin ferrochelatase: FECH.
Glycine => 5-Aminolevulinate. Succinyl-CoA + Glycine <=> 5-Aminolevulinate + CoA + CO2 (R00830, EC 2.3.1.37). Catalysed by 5-aminolevulinate synthase: 122946106.
Uroporphyrinogen I => Coproporphyrinogen I. Uroporphyrinogen I <=> Coproporphyrinogen I + 4 CO2 (R04972, EC 4.1.1.37). Catalysed by uroporphyrinogen decarboxylase: UROD.
Heme <=> Biliverdin + Fe2+. Heme + 3 [Reduced NADPH---hemoprotein reductase] + 3 Oxygen <=> Biliverdin + CO + Fe2+ + 3 [Oxidized NADPH---hemoprotein reductase] + 3 H2O (R00311, EC 1.14.14.18). Catalysed by heme oxygenase 2: HMOX2 (122945021).
Fe2+ => Fe3+. Oxygen + 4 Fe2+ + 4 H+ <=> 4 Fe3+ + 2 H2O (R00078, EC 1.16.3.1). Catalysed by ferritin heavy chain: FTH1 (122920371), 122926722, 122926723, 122926724, 122926725, 122928641, 122928642; ceruloplasmin: CP (122934275), 122934276; hephaestin: HEPHL1 (122931215); frataxin: FXN (122932677).
Biliverdin => Bilirubin. Bilirubin + NAD+ <=> Biliverdin + NADH + H+ (R02391, EC 1.3.1.24). Catalysed by biliverdin reductase: BLVRA (122939192); biliverdin reductase / flavin reductase: BLVRB (122923946).
Bilirubin => Bilirubin beta-diglucuronide. 2 UDP-glucuronate + Bilirubin <=> 2 UDP + Bilirubin beta-diglucuronide (R02389, EC 2.4.1.17). Catalysed by glucuronosyltransferase: 122944480, 122944920.
Bilirubin beta-diglucuronide => D-Urobilinogen. Bilirubin beta-diglucuronide + 2 H2O + 3 Reduced acceptor <=> D-Urobilinogen + 2 D-Glucuronate + 3 Acceptor (R04979, EC 3.2.1.31). Catalysed by beta-glucuronidase: GUSB (122931655).
Biliverdin => Bilirubin. Bilirubin + NADP+ <=> Biliverdin + NADPH + H+ (R02393, EC 1.3.1.24). Catalysed by biliverdin reductase: BLVRA; biliverdin reductase / flavin reductase: BLVRB.
Heme => Cytochrome c. Cytochrome c <=> Apocytochrome c + Heme (R02480, EC 4.4.1.17). Catalysed by cytochrome c heme-lyase: 122943073.
Heme => Heme O. Heme + H2O + trans,trans-Farnesyl diphosphate <=> Heme O + Diphosphate (R07411, EC 2.5.1.141). Catalysed by heme o synthase: 122940586.
Heme O => Heme A. Heme O + H2O + 2 Acceptor <=> Heme A + 2 Reduced acceptor (R07412, EC 1.17.99.9). Catalysed by heme a synthase: COX15 (122940927).
